L-lysine biosynthesis via AAA pathway in Ancylomarina euxina

Class: Amino-acid biosynthesis. Proteins placed by automatic annotation (unreviewed entries).

Sub-pathway: L-lysine from L-alpha-aminoadipate (fungal route)
Step 3 of 3: saccharopine dehydrogenase (NAD(+), L-lysine-forming) (EC 1.5.1.7). Genes: DWB61_02575 (A0A425Y692)
  L-saccharopine + NAD(+) + H2O = L-lysine + 2-oxoglutarate + NADH + H(+) [RHEA:12440]
